Path2Models BMID000000141315: Pentose and glucuronate interconversions
Organism: Trichomonas vaginalis G3
8 reactions and 7 genes.
The model assigns no subsystems; reactions are grouped by the KEGG pathway of their KEGG reaction, so a group may be only a fragment of its pathway. Arrows are two-way because the pipeline did not curate directions.

1. D-Ribulose-5-phosphate 3-epimerase, EC 5.1.3.1
   D-xylulose 5-phosphate(2-) ⇌ D-ribulose 5-phosphate(2-)  (intracellular)
   Genes: TVAG_158280

2. ATP:D-xylulose 5-phosphotransferase, EC 2.7.1.17
   H(+) + D-xylulose 5-phosphate(2-) + ADP ⇌ ATP + D-Xylulose  (intracellular)
   Genes: TVAG_413930

3. L-Arabitol:NADP+ 1-oxidoreductase, EC 1.1.1.21
   H(+) + L-arabinopyranose + NADPH ⇌ NADP(+) + L-arabinitol  (intracellular)
   Genes: TVAG_007830

4. L-Arabitol:NAD+ 1-oxidoreductase, EC 1.1.1.21
   H(+) + NADH(2-) + L-arabinopyranose ⇌ NAD(+) + L-arabinitol  (intracellular)
   Genes: TVAG_007830

5. UDP-glucose:NAD+ 6-oxidoreductase, EC 1.1.1.22
   H2O + UDP-D-glucose(2-) + 2 NAD(+) ⇌ 3 H(+) + 2 NADH(2-) + UDP-alpha-D-glucuronate(3-)  (intracellular)
   Genes: TVAG_114530

6. xylitol:NADP+ oxidoreductase, EC 1.1.1.21, 1.1.1.307
   H(+) + D-xylose + NADPH ⇌ NADP(+) + xylitol  (intracellular)
   Genes: TVAG_007830

7. 2,5-dioxopentanoate:NADP+ 5-oxidoreductase, EC 1.2.1.-, 1.2.1.26, 1.2.1.3
   H2O + NADP(+) + 2,5-dioxopentanoate ⇌ 2 H(+) + 2-oxoglutarate + NADPH  (intracellular)
   Genes: TVAG_346790

8. UTP:alpha-D-glucose-1-phosphate uridylyltransferase, EC 2.7.7.9
   H(+) + diphosphate(3-) + UDP-D-glucose(2-) ⇌ H(+) + UTP (3-) + alpha-D-glucose 1-phosphate(2-)  (intracellular)
   Genes: TVAG_102390 or TVAG_388260

Genes: TVAG_158280, TVAG_413930, TVAG_007830, TVAG_102390, TVAG_388260, TVAG_114530, TVAG_346790